N-acetylneuraminate metabolism in Celeribacter halophilus

Class: Amino-sugar metabolism. Proteins placed by automatic annotation (unreviewed entries).

Member: N-acylneuraminate cytidylyltransferase (EC 2.7.7.43). Genes: SAMN04488138_107205 (A0A1I3T3N2)
  an N-acylneuraminate + CTP = a CMP-N-acyl-beta-neuraminate + diphosphate [RHEA:11344]
